EMBL GEMs Lactobacillus pantheris DSM 15945 JCM 12539 NBRC 106106: Glycolysis / Gluconeogenesis
Organism: Lactobacillus pantheris DSM 15945 JCM 12539 NBRC 106106
12 reactions and 20 genes.
The model file names no subsystems; reactions are grouped by the subsystem or pathway that their identifiers have in BiGG, VMH, KEGG or MetaCyc, so a group may be only a fragment of its pathway.

- D-Glycerate 2-phosphate <=> H2O + Phosphoenolpyruvate in the cytosol. Enolase (EC 4.2.1.11), encoded by WP_054651053.1.
- L-Lactate + NAD+ <=> H+ + NADH + Pyruvate in the cytosol. L-lactate dehydrogenase (EC 1.1.1.27), encoded by WP_054649935.1 or WP_054649937.1 or WP_054649939.1.
- D-Glycerate 2-phosphate <=> 3-Phospho-D-glycerate in the cytosol. Phosphoglycerate mutase (EC 5.4.2.12), encoded by WP_054648967.1 or WP_054650091.1 or WP_054650549.1 or WP_054651480.1 or WP_056956841.1 or WP_082405341.1.
- D-Fructose 1,6-bisphosphate <=> Dihydroxyacetone phosphate + Glyceraldehyde 3-phosphate in the cytosol. Fructose-bisphosphate aldolase (EC 4.1.2.13), encoded by WP_054649027.1 or WP_054650164.1 or WP_082405398.1.
- D-Fructose 1,6-bisphosphate + H2O => D-Fructose 6-phosphate + Phosphate in the cytosol. Fructose-bisphosphatase (EC 3.1.3.11), no gene assigned.
- ATP + D-Fructose 6-phosphate => ADP + D-Fructose 1,6-bisphosphate + H+ in the cytosol. Phosphofructokinase (EC 2.7.1.11), encoded by WP_054649846.1.
- D-Glucose 6-phosphate <=> D-Fructose 6-phosphate in the cytosol. Glucose-6-phosphate isomerase (EC 5.3.1.9), encoded by WP_082405301.1.
- D-Glucose 6-phosphate + H2O => D-Glucose + Phosphate in the cytosol. Glucose-6-phosphate phosphatase (EC 3.1.3.9), encoded by WP_082405494.1.
- ATP + D-Glucose => ADP + D-Glucose 6-phosphate + H+ in the cytosol. Hexokinase (D-glucose:ATP) (EC 2.7.1.2), encoded by WP_054649061.1 or WP_054650985.1 or WP_082405385.1.
- Glycogen + Phosphate => D-Glucose 1-phosphate in the cytosol. Glycogen phosphorylase, no gene assigned.
- ATP + D-Glucose 1-phosphate + H+ => ADPglucose + Diphosphate in the cytosol. Glucose-1-phosphate adenylyltransferase (EC 2.7.7.27), encoded by WP_054650383.1.
- ADPglucose => ADP + Glycogen + H+ in the cytosol. Glycogen synthase (ADPGlc) (EC 2.4.1.21), no gene assigned.